Folate Metabolism in Clostridium acetireducens DSM 10703
Subsystem of EMBL GEMs Clostridium acetireducens DSM 10703, a genome-scale metabolic model of Clostridium acetireducens DSM 10703. It holds 9 reactions and 6 genes.
The model file names no subsystems; reactions are grouped by the subsystem or pathway that their identifiers have in BiGG, VMH, KEGG or MetaCyc, so a group may be only a fragment of its pathway.

1. Formate-tetrahydrofolate ligase, EC 6.3.4.3
   ATP + Formate + 5,6,7,8-Tetrahydrofolate => 10-Formyltetrahydrofolate + ADP + Phosphate  (cytosol)
   Genes: WP_070109174.1 or WP_070109847.1

2. Methenyltetrahydrofolate cyclohydrolase, EC 3.5.4.9
   H2O + 5,10-Methenyltetrahydrofolate <=> 10-Formyltetrahydrofolate + H+  (cytosol)
   Genes: WP_070109174.1 or WP_070109847.1 or WP_084027587.1

3. Glycolaldehyde dehydrogenase, EC 1.2.1.21
   Glycolaldehyde + H2O + NAD+ => Glycolate + 2 H+ + NADH  (cytosol)
   Genes: WP_070109892.1

4. 2-amino-4-hydroxy-6-hydroxymethyldihydropteridine diphosphokinase
   ATP + 2 Amino 4 hydroxy 6 hydroxymethyl 7 8 dihydropteridine => AMP + H+ + 2 Amino 4 hydroxy 6 hydroxymethyl 7 8 dihydropteridine diphosphate  (cytosol)
   Genes: WP_070110459.1

5. Dihydropteroate synthase, EC 2.5.1.15
   4-Aminobenzoate + 2 Amino 4 hydroxy 6 hydroxymethyl 7 8 dihydropteridine diphosphate => Dihydropteroate + Diphosphate  (cytosol)

6. Methylenetetrahydrofolate dehydrogenase (NADP), EC 1.5.1.5
   5,10-Methylenetetrahydrofolate + NADP+ <=> 5,10-Methenyltetrahydrofolate + NADPH  (cytosol)
   Genes: WP_070109174.1

7. 5,10-methylenetetrahydrofolate reductase (NADH), EC 1.5.1.20
   2 H+ + 5,10-Methylenetetrahydrofolate + NADH => 5-Methyltetrahydrofolate + NAD+  (cytosol)
   Genes: WP_070110299.1

8. 5,10-methylenetetrahydrofolate reductase (NADH), EC 1.5.1.20
   H+ + 5,10-Methylenetetrahydrofolate + NADH => 5-Methyltetrahydrofolate + NAD+  (cytosol)
   Genes: WP_070110299.1

9. 5 10 methylenetetrahydrofolatereductase  NADPH, EC 1.5.1.20
   2 H+ + 5,10-Methylenetetrahydrofolate + NADPH => 5-Methyltetrahydrofolate + NADP+  (cytosol)
   Genes: WP_070110299.1

Genes: WP_070109174.1, WP_070109847.1, WP_070109892.1, WP_070110459.1, WP_084027587.1, WP_070110299.1